Flp/Tad pili in Collinsella aerofaciens C11

Genome GCF_003856815.1 (Actinomycetota); 4 of 12 orthologous groups present.

- CpaB, Flp/Tad pilus assembly protein CpaB/RcpC (COG3745): CV096_RS01370 (WP_226790441.1, 219 aa)
- CpaF, Flp/Tad pilus assembly ATPase CpaF/TadA (COG4962): CV096_RS01380 (WP_117634305.1, 442 aa)
- TadB, Flp/Tad pilus assembly platform protein TadB (COG4965): CV096_RS01385 (WP_117563706.1, 308 aa)
- TadC, Flp/Tad pilus assembly platform protein TadC (COG2064): CV096_RS01390 (WP_055250542.1, 213 aa)
Not found in this genome: CpaA (COG4960), CpaC (COG4964), CpaE (COG4963), Flp (COG3847), RcpB (COG6008), TadD (COG5010), TadE (COG4961), TadF (COG6007)
